O-Antigen nucleotide sugar biosynthesis - Hoeflea alexandrii
KEGG pathway hoax00541
Organism: Hoeflea alexandrii (Prokaryotes > Bacteria > Alphaproteobacteria > Hoeflea)
Genes are placed on KEGG's reference pathway by orthology. The organism may not use every step.
Only part of this genome's gene assignments is listed here.
Class: Metabolism > Glycan biosynthesis and metabolism

CDP-Abe biosynthesis, Glc-1P => CDP-Abe (module M01030, partly present):
1. D-Glucose 1-phosphate <=> CDP-glucose. CTP + D-Glucose 1-phosphate <=> Diphosphate + CDP-glucose (R00956, EC 2.7.7.33). Catalysed by glucose-1-phosphate cytidylyltransferase: rfbF (ABWH89_00585).
2. CDP-glucose => CDP-4-dehydro-6-deoxy-D-glucose. CDP-glucose <=> CDP-4-dehydro-6-deoxy-D-glucose + H2O (R02426, EC 4.2.1.45). Catalysed by CDP-glucose 4,6-dehydratase: rfbG (ABWH89_00580).
3. CDP-4-dehydro-6-deoxy-D-glucose => CDP-4-dehydro-3,6-dideoxy-D-glucose. Reaction R03391 or R03392.
4. CDP-4-dehydro-3,6-dideoxy-D-glucose => CDP-abequose. Reaction R08711.

Further reactions:
- D-Arabinose 5-phosphate => 3-Deoxy-D-manno-octulosonate 8-phosphate. 3-Deoxy-D-manno-octulosonate 8-phosphate + Orthophosphate <=> Phosphoenolpyruvate + D-Arabinose 5-phosphate + H2O (R03254, EC 2.5.1.55). Catalysed by 2-dehydro-3-deoxyphosphooctonate aldolase (KDO 8-P synthase): kdsA (ABWH89_15855).
- D-Glucose 1-phosphate <=> UDP-glucose. UTP + D-Glucose 1-phosphate <=> Diphosphate + UDP-glucose (R00289, EC 2.7.7.9). Catalysed by UTP--glucose-1-phosphate uridylyltransferase: galU (ABWH89_07560).
- N-Acetyl-alpha-D-glucosamine 1-phosphate => UDP-N-acetyl-alpha-D-glucosamine. UTP + N-Acetyl-alpha-D-glucosamine 1-phosphate <=> Diphosphate + UDP-N-acetyl-alpha-D-glucosamine (R00416, EC 2.7.7.23). Catalysed by bifunctional UDP-N-acetylglucosamine pyrophosphorylase / glucosamine-1-phosphate N-acetyltransferase: glmU (ABWH89_15295).
